A KEGG organism pathway
Organism: Veillonella rodentium (Prokaryotes > Bacteria > other Bacillota > Veillonella)
Derived from the reference map by orthology, which does not show that the pathway is active here.

[Genes]
  mutS (44547418_00887): DNA mismatch repair protein mutS [K03555]
  mutS2 (44547418_01080): MutS2 protein [K07456]
  mutL (44547418_00888): DNA mismatch repair protein mutL [K03572]
  pcrA_2 (44547418_01725): ATP-dependent DNA helicase pcrA [K03657; EC 5.6.2.4]
  pcrA_1 (44547418_01011): ATP-dependent DNA helicase pcrA [K03657; EC 5.6.2.4]
  xseA (44547418_00936): Exodeoxyribonuclease 7 large subunit [K03601; EC 3.1.11.6]
  xseB (44547418_00937): Exodeoxyribonuclease 7 small subunit [K03602; EC 3.1.11.6]
  recJ (44547418_01295): Single-stranded-DNA-specific exonuclease recJ [K07462; EC 3.1.-.-]
  ssb_2 (44547418_01135): Helix-destabilizing protein [K03111]
  ssb_1 (44547418_00355): Helix-destabilizing protein [K03111]
  dnaE (44547418_01492): DNA polymerase III subunit alpha [K02337; EC 2.7.7.7]
  polC_2 (44547418_00975): DNA polymerase III polC-type [K03763; EC 2.7.7.7]
  dnaN (44547418_00002): DNA polymerase III subunit beta [K02338; EC 2.7.7.7]
  dnaX_2 (44547418_01729): DNA polymerase III subunit tau [K02343; EC 2.7.7.7]
  44547418_00976: DNA polymerase III subunit delta [K02340; EC 2.7.7.7]
  dnaX_1 (44547418_00633): DNA polymerase III subunit tau [K02341; EC 2.7.7.7]
  polC_1 (44547418_00422): DNA polymerase III polC-type [K02342; EC 2.7.7.7]
  ligA (44547418_01010): DNA ligase [K01972; EC 6.5.1.2]

This pathway is Mismatch repair - Veillonella rodentium.
KEGG pathway vrm03430
Class: Genetic Information Processing > Replication and repair
